Pathway: Histidine metabolism - Dermatophilus congolensis
KEGG pathway dco00340
Organism: Dermatophilus congolensis (Prokaryotes > Bacteria > Actinomycetota > Dermatophilus)
Genes are placed on KEGG's reference pathway by orthology. The organism may not use every step.
Class: Metabolism > Amino acid metabolism

## Histidine degradation, histidine => N-formiminoglutamate => glutamate (module M00045, complete in this genome)
1. L-Histidine => Urocanate. L-Histidine <=> Urocanate + Ammonia (R01168, EC 4.3.1.3). Catalysed by histidine ammonia-lyase: SAMEA4475696_1350.
2. Urocanate => 4-Imidazolone-5-propanoate. 4-Imidazolone-5-propanoate <=> Urocanate + H2O (R02914, EC 4.2.1.49). Catalysed by urocanate hydratase: hutU (SAMEA4475696_1348).
3. 4-Imidazolone-5-propanoate => N-Formimino-L-glutamate. 4-Imidazolone-5-propanoate + H2O <=> N-Formimino-L-glutamate (R02288, EC 3.5.2.7). Catalysed by imidazolonepropionase: hutI (SAMEA4475696_1349).
4. N-Formimino-L-glutamate => N-Formyl-L-glutamate. Reaction R02286. No gene is listed for this step.
5. N-Formyl-L-glutamate => L-Glutamate. Reaction R00525. No gene is listed for this step.
* Alternative to steps 4-5: N-Formimino-L-glutamate => L-Glutamate. N-Formimino-L-glutamate + H2O <=> L-Glutamate + Formamide (R02285, EC 3.5.3.8). Catalysed by formiminoglutamase: hutG (SAMEA4475696_1347).

## Further reactions
* N-(5'-Phospho-D-1'-ribulosylformimino)-5-amino-1-(5''-phospho-D-ribosyl)-4-imidazolecarboxamide => D-erythro-1-(Imidazol-4-yl)glycerol 3-phosphate. N-(5'-Phospho-D-1'-ribulosylformimino)-5-amino-1-(5''-phospho-D-ribosyl)-4-imidazolecarboxamide + L-Glutamine <=> D-erythro-1-(Imidazol-4-yl)glycerol 3-phosphate + 1-(5'-Phosphoribosyl)-5-amino-4-imidazolecarboxamide + L-Glutamate (R04558, EC 4.3.2.10). Catalysed by imidazole glycerol-phosphate synthase subunit HisH: hisH (SAMEA4475696_1188).
* 3-(Imidazol-4-yl)-2-oxopropyl phosphate <=> L-Histidinol phosphate. L-Histidinol phosphate + 2-Oxoglutarate <=> 3-(Imidazol-4-yl)-2-oxopropyl phosphate + L-Glutamate (R03243, EC 2.6.1.9). Catalysed by histidinol-phosphate aminotransferase: pat (SAMEA4475696_0555), cobD (SAMEA4475696_1929).
* L-Histidinol phosphate => L-Histidinol. L-Histidinol phosphate + H2O <=> L-Histidinol + Orthophosphate (R03013, EC 3.1.3.15). Catalysed by histidinol-phosphatase: hisN (SAMEA4475696_1956).

## Modules complete in this genome
* Histidine degradation, histidine => N-formiminoglutamate => glutamate (M00045)
